Porphyrin Metabolism (PW449493)

Organism: Raoultella planticola
Category: Metabolic
Propagated by homology from PW000936

Description:
The metabolism of porphyrin begins with with glutamic acid being processed by an ATP-driven glutamyl-tRNA synthetase by interacting with hydrogen ion and tRNA(Glu), resulting in amo, pyrophosphate and L-glutamyl-tRNA(Glu) Glutamic acid. Glutamic acid can be obtained as a result of L-glutamate metabolism pathway, glutamate / aspartate : H+ symporter GltP, glutamate:sodium symporter or a glutamate / aspartate ABC transporter . L-glutamyl-tRNA(Glu) Glutamic acid interacts with a NADPH glutamyl-tRNA reductase resulting in a NADP, a tRNA(Glu) and a (S)-4-amino-5-oxopentanoate. This compound interacts with a glutamate-1-semialdehyde aminotransferase resulting a 5-aminolevulinic acid. This compound interacts with a porphobilinogen synthase resulting in a hydrogen ion, water and porphobilinogen. The latter compound interacts with water resulting in hydroxymethylbilane synthase resulting in ammonium, and hydroxymethylbilane. Hydroxymethylbilane can either be dehydrated to produce uroporphyrinogen I or interact with a uroporphyrinogen III synthase resulting in a water molecule and a uroporphyrinogen III. Uroporphyrinogen I interacts with hydrogen ion through a uroporphyrinogen decarboxylase resulting in a carbon dioxide and a coproporphyrinogen I Uroporphyrinogen III can be metabolized into precorrin by interacting with a S-adenosylmethionine through a siroheme synthase resulting in hydrogen ion, an s-adenosylhomocysteine and a precorrin-1. On the other hand, Uroporphyrinogen III interacts with hydrogen ion through a uroporphyrinogen decarboxylase resulting in a carbon dioxide and a Coproporphyrinogen III. Precorrin-1 reacts with a S-adenosylmethionine through a siroheme synthase resulting in a S-adenosylhomocysteine and a Precorrin-2. The latter compound is processed by a NAD dependent uroporphyrin III C-methyltransferase [multifunctional] resulting in a NADH and a sirohydrochlorin. This compound then interacts with Fe 2+ uroporphyrin III C-methyltransferase [multifunctional] resulting in a hydrogen ion and a siroheme. The siroheme is then processed in sulfur metabolism pathway. Uroporphyrinogen III can be processed in anaerobic or aerobic condition. Anaerobic: Uroporphyrinogen III interacts with an oxygen molecule, a hydrogen ion through a coproporphyrinogen III oxidase resulting in water, carbon dioxide and protoporphyrinogen IX. The latter compound then interacts with an 3 oxygen molecule through a protoporphyrinogen oxidase resulting in 3 hydrogen peroxide and a Protoporphyrin IX Aerobic: Uroporphyrinogen III reacts with S-adenosylmethionine through a coproporphyrinogen III dehydrogenase resulting in carbon dioxide, 5-deoxyadenosine, L-methionine and protoporphyrinogen IX. The latter compound interacts with a meanquinone through a protoporphyrinogen oxidase resulting in protoporphyrin IX. The protoporphyrin IX interacts with Fe 2+ through a ferrochelatase resulting in a hydrogen ion and a ferroheme b. The ferroheme b can either be incorporated into the oxidative phosphorylation as a cofactor of the enzymes involved in that pathway or it can interact with hydrogen peroxide through a catalase HPII resulting in a heme D. Heme D can then be incorporated into the oxidative phosphyrlation pathway as a cofactor of the enzymes involved in that pathway. Ferroheme b can also interact with water and a farnesyl pyrophosphate through a heme O synthase resulting in a release of pyrophosphate and heme O. Heme O is then incorporated into the Oxidative phosphorylation pathway.

Reactions among these elements:
1. 8 L-Glutamyl-tRNA(Glu) + 8 NADPH => 8 tRNA(Glu) + 8 NADP + 8 (S)-4-amino-5-oxopentanoate; catalyst:  glutamyl-tRNA reductase
2. Hydroxymethylbilane => Uroporphyrinogen III + Water; catalyst: Uroporphyrinogen-III synthase
3. Hydroxymethylbilane => Coproporphyrinogen I
4. Hydroxymethylbilane => Uroporphyrinogen I + Water
5. Protoporphyrin IX + Fe2+ => 2 Hydrogen Ion + ferroheme b; catalyst: ferrochelatase

Proteins:
Sodium/glutamate symporter; Transport protein; Glutamate--tRNA ligase; Glutamyl-tRNA reductase; 4-aminobutyrate aminotransferase; Porphobilinogen deaminase; Uroporphyrinogen-III synthase; 4-hydroxybenzoate octaprenyltransferase; Siroheme synthase; Ferrochelatase; Amino acid ABC transporter permease; ABC transporter substrate-binding protein

Genes in the diagram:
DN603_09660, hemG

Compounds and other labels in the diagram:
(S)-4-amino-5-oxopentanoate; 4Fe-4S; 5'-Deoxyadenosine; 5-Aminolevulinic acid; Adenosine diphosphate; Adenosine monophosphate; Adenosine triphosphate; Ammonium; Aspartate; Carbon dioxide; Coproporphyrinogen I; Coproporphyrinogen III; dipyrromethane; Farnesyl pyrophosphate; ferroheme b; Flavin Mononucleotide; Heme D; Heme O; Hydrogen Ion; Hydrogen peroxide; Hydroxymethylbilane;  L-Glutamate; L-Glutamic acid; L-Glutamyl-tRNA(Glu); L-Methionine; Magnesium; Manganese; Menaquinol 6; menaquinone-8; NAD; NADH; NADP; NADPH; Oxygen; Phosphate; Porphobilinogen; Precorrin-1; Precorrin-2; Precorrin 2; Protein; Protoporphyrin IX; Protoporphyrinogen IX; Pyridoxal 5'-phosphate; Pyrophosphate; S-Adenosylhomocysteine; S-Adenosylmethionine; Siroheme; Sirohydrochlorin; Sodium; tRNA(Glu); Uroporphyrinogen I; Uroporphyrinogen III; Water